# Cysteine and methionine metabolism - Chitinophaga oryzae
KEGG pathway coy00270
Organism: Chitinophaga oryzae (Prokaryotes > Bacteria > Bacteroidota > Chitinophaga)
Derived from the reference map by orthology, which does not show that the pathway is active here.
Class: Metabolism > Amino acid metabolism

Cysteine and methionine are sulfur-containing amino acids. Cysteine is synthesized from serine through different pathways in different organism groups. In bacteria and plants, cysteine is converted from serine (via acetylserine) by transfer of hydrogen sulfide. In animals, methionine-derived homocysteine is used as sulfur source and its condensation product with serine (cystathionine) is converted to cysteine. Cysteine is metabolized to pyruvate in multiple routes. Methionine is an essential amino acid, which animals cannot synthesize. In bacteria and plants, methionine is synthesized from aspartate. S-Adenosylmethionine (SAM), synthesized from methionine and ATP, is a methyl group donor in many important transfer reactions including DNA methylation for regulation of gene expression. SAM may also be used to regenerate methionine in the methionine salvage pathway.

## Methionine degradation (module M00035, complete in this genome)
(1) L-Methionine => S-Adenosyl-L-methionine. Orthophosphate + Diphosphate + S-Adenosyl-L-methionine <=> ATP + L-Methionine + H2O (R00177, EC 2.5.1.6). Catalysed by S-adenosylmethionine synthetase: HF329_06880.
(2) S-Adenosyl-L-methionine => S-Adenosyl-L-homocysteine. S-Adenosyl-L-methionine + DNA cytosine <=> S-Adenosyl-L-homocysteine + 5-Methylcytosine in DNA (R04858, EC 2.1.1.37). Catalysed by DNA (cytosine-5)-methyltransferase 1: HF329_27685, HF329_33320.
(3) S-Adenosyl-L-homocysteine => L-Homocysteine. S-Adenosyl-L-homocysteine + H2O <=> Adenosine + L-Homocysteine (R00192, EC 3.13.2.1). Catalysed by adenosylhomocysteinase: HF329_32370.
(4) L-Serine + L-Homocysteine => L-Cystathionine. L-Serine + L-Homocysteine <=> L-Cystathionine + H2O (R01290, EC 4.2.1.22). Catalysed by cystathionine beta-synthase: HF329_06755.

## Methionine biosynthesis, aspartate => homoserine => methionine (module M00017, partly present)
(1) L-Aspartate => 4-Phospho-L-aspartate. ATP + L-Aspartate <=> ADP + 4-Phospho-L-aspartate (R00480, EC 2.7.2.4). Catalysed by aspartate kinase: HF329_02660, HF329_20410; bifunctional aspartokinase / homoserine dehydrogenase 1: thrA (HF329_02530).
(2) 4-Phospho-L-aspartate => L-Aspartate 4-semialdehyde. L-Aspartate 4-semialdehyde + Orthophosphate + NADP+ <=> 4-Phospho-L-aspartate + NADPH + H+ (R02291, EC 1.2.1.11). Catalysed by aspartate-semialdehyde dehydrogenase: HF329_26440.
(3) L-Aspartate 4-semialdehyde <=> L-Homoserine. L-Homoserine + NAD+ <=> L-Aspartate 4-semialdehyde + NADH + H+ (R01773, EC 1.1.1.3). Catalysed by homoserine dehydrogenase: HF329_31835; bifunctional aspartokinase / homoserine dehydrogenase 1: thrA. Alternatively: L-Homoserine + NADP+ <=> L-Aspartate 4-semialdehyde + NADPH + H+ (R01775, EC 1.1.1.3). Catalysed by homoserine dehydrogenase: HF329_31835; bifunctional aspartokinase / homoserine dehydrogenase 1: thrA.
(4) L-Homoserine <=> O-Succinyl-L-homoserine. Succinyl-CoA + L-Homoserine <=> CoA + O-Succinyl-L-homoserine (R01777, EC 2.3.1.46). Catalysed by homoserine O-acetyltransferase/O-succinyltransferase: metX (HF329_07065).
(5) O-Succinyl-L-homoserine => L-Cystathionine. Reaction R03260. No gene is listed for this step.
(6) From the product of step 3: L-Homoserine => O-Phospho-L-homoserine. ATP + L-Homoserine <=> ADP + O-Phospho-L-homoserine (R01771, EC 2.7.1.39). Catalysed by homoserine kinase: HF329_02525.
(7) O-Phospho-L-homoserine => L-Cystathionine. Reaction R13363. No gene is listed for this step.
(8) L-Cystathionine => L-Homocysteine. L-Cystathionine + H2O <=> L-Homocysteine + Ammonia + Pyruvate (R01286, EC 4.4.1.13). Catalysed by cysteine-S-conjugate beta-lyase: HF329_04065, HF329_12435, HF329_26700.
(9) L-Homocysteine => L-Methionine. 5-Methyltetrahydrofolate + L-Homocysteine <=> Tetrahydrofolate + L-Methionine (R00946, EC 2.1.1.13). Catalysed by 5-methyltetrahydrofolate--homocysteine methyltransferase: HF329_24545, metH (HF329_24550). Alternatively: 5-Methyltetrahydropteroyltri-L-glutamate + L-Homocysteine <=> Tetrahydropteroyltri-L-glutamate + L-Methionine (R04405, EC 2.1.1.14). Catalysed by 5-methyltetrahydropteroyltriglutamate--homocysteine methyltransferase: metE (HF329_16785), metE (HF329_18820).

## Further reactions
* S-Adenosyl-L-methionine => S-Adenosylmethioninamine. S-Adenosyl-L-methionine + H+ <=> S-Adenosylmethioninamine + CO2 (R00178, EC 4.1.1.50). Catalysed by S-adenosylmethionine decarboxylase: HF329_32930.
* S-Adenosylmethioninamine => 5'-Methylthioadenosine. S-Adenosylmethioninamine + Putrescine <=> 5'-Methylthioadenosine + Spermidine (R01920, EC 2.5.1.16). Catalysed by spermidine synthase: HF329_32950.
* 5'-Methylthioadenosine => 5-Methylthio-D-ribose. 5'-Methylthioadenosine + H2O <=> Adenine + 5-Methylthio-D-ribose (R01401, EC 3.2.2.9). Catalysed by adenosylhomocysteine nucleosidase: HF329_01810.
* S-Adenosyl-L-homocysteine => S-Ribosyl-L-homocysteine. S-Adenosyl-L-homocysteine + H2O <=> S-Ribosyl-L-homocysteine + Adenine (R00194, EC 3.2.2.9). Catalysed by adenosylhomocysteine nucleosidase: HF329_01810.
* L-Serine <=> O-Acetyl-L-serine. L-Serine + Acetyl-CoA <=> O-Acetyl-L-serine + CoA (R00586, EC 2.3.1.30). Catalysed by serine O-acetyltransferase: HF329_32670.
* Methanethiol => L-Methionine. O-Acetyl-L-homoserine + Methanethiol <=> L-Methionine + Acetate (R00651, EC 2.5.1.49). Catalysed by O-acetylhomoserine (thiol)-lyase: HF329_08715.
* L-Homoserine => O-Acetyl-L-homoserine. Acetyl-CoA + L-Homoserine <=> CoA + O-Acetyl-L-homoserine (R01776, EC 2.3.1.31). Catalysed by homoserine O-acetyltransferase/O-succinyltransferase: metX.
* O-Acetyl-L-homoserine => L-Homocysteine. O-Acetyl-L-homoserine + Hydrogen sulfide <=> L-Homocysteine + Acetate (R01287, EC 2.5.1.49). Catalysed by O-acetylhomoserine (thiol)-lyase: HF329_08715.
* O-Acetyl-L-homoserine => L-Homocysteine. O-Acetyl-L-homoserine + Thiosulfate + Thioredoxin + H+ <=> L-Homocysteine + Sulfite + Thioredoxin disulfide + Acetate (R02026). Catalysed by O-acetylhomoserine (thiol)-lyase: HF329_08715.
* 2-Oxobutanoate <=> (S)-2-Aminobutanoate. (S)-2-Aminobutanoate + 2-Oxoglutarate <=> 2-Oxobutanoate + L-Glutamate (R10991, EC 2.6.1.42). Catalysed by branched-chain amino acid aminotransferase: HF329_19325, HF329_20945, HF329_29985.
* O-Succinyl-L-homoserine => L-Homocysteine. O-Succinyl-L-homoserine + Hydrogen sulfide <=> L-Homocysteine + Succinate (R01288, EC 2.5.1.-). Catalysed by O-succinylhomoserine sulfhydrylase: HF329_07075.
* L-Cysteine <=> Pyruvate. L-Cysteine + H2O <=> Hydrogen sulfide + Pyruvate + Ammonia (R00782, EC 4.4.1.13). Catalysed by cysteine-S-conjugate beta-lyase: HF329_04065, HF329_12435, HF329_26700.
* 3-Sulfino-L-alanine <=> L-Alanine + Sulfur dioxide (R00863, EC 4.1.1.12). Catalysed by aspartate 4-decarboxylase: aspD (HF329_12145).
* 3-Sulfino-L-alanine => 3-Sulfinylpyruvate. 3-Sulfino-L-alanine + 2-Oxoglutarate <=> 3-Sulfinylpyruvate + L-Glutamate (R02619, EC 2.6.1.1). Catalysed by aspartate aminotransferase: HF329_16245, HF329_20730, HF329_26005.
* L-Cysteine <=> Mercaptopyruvate. L-Cysteine + 2-Oxoglutarate <=> Mercaptopyruvate + Glutamate (R00896, EC 2.6.1.1). Catalysed by aspartate aminotransferase: HF329_16245, HF329_20730, HF329_26005.
* L-Cysteate <=> 3-Sulfopyruvate. L-Cysteate + 2-Oxoglutarate <=> 3-Sulfopyruvate + L-Glutamate (R02433, EC 2.6.1.1). Catalysed by aspartate aminotransferase: HF329_16245, HF329_20730, HF329_26005.
* L-Cystine => Thiocysteine. L-Cystine + H2O <=> Pyruvate + Ammonia + Thiocysteine (R02408, EC 4.4.1.13). Catalysed by cysteine-S-conjugate beta-lyase: HF329_04065, HF329_12435, HF329_26700.
* L-Serine => Dehydroalanine. L-Serine <=> Dehydroalanine + H2O (R00590, EC 4.3.1.17). Catalysed by L-serine dehydratase: HF329_16180.
* O-Phospho-L-serine <=> 3-Phosphonooxypyruvate. O-Phospho-L-serine + 2-Oxoglutarate <=> 3-Phosphonooxypyruvate + L-Glutamate (R04173, EC 2.6.1.52). Catalysed by phosphoserine aminotransferase: serC (HF329_23170).
* 3-Phosphonooxypyruvate <=> 3-Phospho-D-glycerate. 3-Phospho-D-glycerate + NAD+ <=> 3-Phosphonooxypyruvate + NADH + H+ (R01513, EC 1.1.1.95). Catalysed by D-3-phosphoglycerate dehydrogenase / 2-oxoglutarate reductase: HF329_06195, serA (HF329_07190), HF329_22745.
* 1-Aminocyclopropane-1-carboxylate => 2-Oxobutanoate. 1-Aminocyclopropane-1-carboxylate + H2O <=> 2-Oxobutanoate + Ammonia (R00997, EC 3.5.99.7). Catalysed by 1-aminocyclopropane-1-carboxylate deaminase: HF329_19345.
* O-Acetyl-L-serine => S-Sulfo-L-cysteine. O-Acetyl-L-serine + Thiosulfate <=> S-Sulfo-L-cysteine + Acetate (R03132, EC 2.5.1.144). Catalysed by S-sulfo-L-cysteine synthase (O-acetyl-L-serine-dependent): cysM (HF329_32665).
* L-Methionine S-oxide => L-Methionine. L-Methionine + Thioredoxin disulfide + H2O <=> L-Methionine S-oxide + Thioredoxin (R02025, EC 1.8.4.14). Catalysed by L-methionine (R)-S-oxide reductase: HF329_13935.
* (2R)-3-Sulfolactate <=> 3-Sulfopyruvate. (2R)-3-Sulfolactate + NAD+ <=> 3-Sulfopyruvate + NADH + H+ (R07136, EC 1.1.1.37). Catalysed by malate dehydrogenase: mdh (HF329_20675).

## Modules complete in this genome
* Methionine degradation (M00035)
